A KEGG organism pathway
Organism: Chromohalobacter canadensis (Prokaryotes > Bacteria > other Gammaproteobacteria > Chromohalobacter)
Genes are placed on KEGG's reference pathway by orthology. The organism may not use every step.
Only part of this genome's gene assignments is listed here.

Reactions
1D-myo-Inositol 3-phosphate => myo-Inositol. 1D-myo-Inositol 3-phosphate + H2O <=> myo-Inositol + Orthophosphate (R01187, EC 3.1.3.25). Catalysed by myo-inositol-1(or 4)-monophosphatase: SR908_05215, SR908_16705.
Inositol 1-phosphate => myo-Inositol. Inositol 1-phosphate + H2O <=> myo-Inositol + Orthophosphate (R01185, EC 3.1.3.25). Catalysed by myo-inositol-1(or 4)-monophosphatase: SR908_05215, SR908_16705.
myo-Inositol <=> 2,4,6/3,5-Pentahydroxycyclohexanone. myo-Inositol + NAD+ <=> 2,4,6/3,5-Pentahydroxycyclohexanone + NADH + H+ (R01183, EC 1.1.1.18). Catalysed by myo-inositol 2-dehydrogenase / D-chiro-inositol 1-dehydrogenase: SR908_11580.
2,4,6/3,5-Pentahydroxycyclohexanone <=> 3D-3,5/4-Trihydroxycyclohexane-1,2-dione. 2,4,6/3,5-Pentahydroxycyclohexanone <=> 3D-3,5/4-Trihydroxycyclohexane-1,2-dione + H2O (R02782, EC 4.2.1.44). Catalysed by inosose dehydratase: iolE (SR908_11565).
3D-3,5/4-Trihydroxycyclohexane-1,2-dione => 5-Deoxy-D-glucuronate. 3D-3,5/4-Trihydroxycyclohexane-1,2-dione + H2O <=> 5-Deoxy-D-glucuronate (R08603, EC 3.7.1.22). Catalysed by 3D-(3,5/4)-trihydroxycyclohexane-1,2-dione acylhydrolase (decyclizing): iolD (SR908_11570).
5-Deoxy-D-glucuronate <=> 2-Deoxy-5-keto-D-gluconic acid (R08503, EC 5.3.1.30). Catalysed by 5-deoxy-glucuronate isomerase: iolB (SR908_11600).
2-Deoxy-5-keto-D-gluconic acid => 2-Deoxy-5-keto-D-gluconic acid 6-phosphate. 2-Deoxy-5-keto-D-gluconic acid + ATP <=> 2-Deoxy-5-keto-D-gluconic acid 6-phosphate + ADP (R05661, EC 2.7.1.92). Catalysed by 5-dehydro-2-deoxygluconokinase: iolC (SR908_11575).
3-Oxopropanoate => Acetyl-CoA. 3-Oxopropanoate + CoA + NAD+ <=> Acetyl-CoA + CO2 + NADH + H+ (R00705, EC 1.2.1.18, 1.2.1.27). Catalysed by malonate-semialdehyde dehydrogenase (acetylating) / methylmalonate-semialdehyde dehydrogenase: SR908_02675, SR908_11560, SR908_13160.
3-Oxopropanoate => Acetyl-CoA. 3-Oxopropanoate + CoA + NADP+ <=> Acetyl-CoA + CO2 + NADPH + H+ (R00706, EC 1.2.1.18). Catalysed by malonate-semialdehyde dehydrogenase (acetylating) / methylmalonate-semialdehyde dehydrogenase: SR908_02675, SR908_11560, SR908_13160.
Glycerone phosphate => D-Glyceraldehyde 3-phosphate. D-Glyceraldehyde 3-phosphate <=> Glycerone phosphate (R01015, EC 5.3.1.1). Catalysed by triosephosphate isomerase (TIM): SR908_06400, tpiA (SR908_09045).
myo-Inositol 4-phosphate => myo-Inositol. myo-Inositol 4-phosphate + H2O <=> myo-Inositol + Orthophosphate (R01186, EC 3.1.3.25). Catalysed by myo-inositol-1(or 4)-monophosphatase: SR908_05215, SR908_16705.
1D-chiro-Inositol <=> 1-Keto-D-chiro-inositol. 1D-chiro-Inositol + NAD+ <=> 1-Keto-D-chiro-inositol + NADH + H+ (R09951, EC 1.1.1.369). Catalysed by myo-inositol 2-dehydrogenase / D-chiro-inositol 1-dehydrogenase: SR908_11580.
1-Keto-D-chiro-inositol <=> 2,4,6/3,5-Pentahydroxycyclohexanone (R09952, EC 5.3.99.11). Catalysed by 2-keto-myo-inositol isomerase: SR908_11590.

This pathway is Inositol phosphate metabolism - Chromohalobacter canadensis.
KEGG pathway ccag00562
Class: Metabolism > Carbohydrate metabolism
